# Solute transport > primary active transport > V-type ATPase complex > peripheral V1 subcomplex > subunit E

Organism: Cucumis sativus
Source: MapMan bin assignment (MapMan store resource 536)

Genes assigned to this bin (1):
- csav3_3g026760

Identifier: 24.1.1.2.5
Parent bin: Solute transport > primary active transport > V-type ATPase complex > peripheral V1 subcomplex
